Pyridoxine 5'-phosphate biosynthesis in Haliangium ochraceum DSM 14365

Class: Cofactor biosynthesis. Proteins placed by automatic annotation (unreviewed entries).

Sub-pathway: pyridoxine 5'-phosphate from D-erythrose 4-phosphate
Step 3 of 5: phosphoserine transaminase (EC 2.6.1.52). Genes: serC (Hoch_0122, D0LGL7)
  O-phospho-L-serine + 2-oxoglutarate = 3-phosphooxypyruvate + L-glutamate [RHEA:14329]
  4-(phosphooxy)-L-threonine + 2-oxoglutarate = (R)-3-hydroxy-2-oxo-4-phosphooxybutanoate + L-glutamate [RHEA:16573]
Step 4 of 5: 4-hydroxythreonine-4-phosphate dehydrogenase (EC 1.1.1.262). Genes: pdxA (Hoch_6454, D0LQB4)
  4-(phosphooxy)-L-threonine + NAD(+) = 3-amino-2-oxopropyl phosphate + CO2 + NADH [RHEA:32275]
Step 5 of 5: pyridoxine 5'-phosphate synthase (EC 2.6.99.2). Genes: pdxJ (Hoch_3259, D0LTR7)
  3-amino-2-oxopropyl phosphate + 1-deoxy-D-xylulose 5-phosphate = pyridoxine 5'-phosphate + phosphate + 2 H2O + H(+) [RHEA:15265]
